CTP biosynthesis via salvage pathway in Odoribacter laneus YIT 12061

Class: Pyrimidine metabolism. Proteins placed by automatic annotation (unreviewed entries).

Sub-pathway: CTP from cytidine
Step 1 of 3: uridine/cytidine kinase (EC 2.7.1.48). Genes: udk (HMPREF9449_02285, H1DIQ6)
  cytidine + ATP = CMP + ADP + H(+) [RHEA:24674]
  uridine + ATP = UMP + ADP + H(+) [RHEA:16825]
